# O-Antigen nucleotide sugar biosynthesis - Idiomarina piscisalsi
KEGG pathway ipi00541
Organism: Idiomarina piscisalsi (Prokaryotes > Bacteria > other Gammaproteobacteria > Idiomarina)
Derived from the reference map by orthology, which does not show that the pathway is active here.
Class: Metabolism > Glycan biosynthesis and metabolism

CMP-KDO biosynthesis, ribulose-5P => CMP-KDO (module M00063, complete in this genome):
1. D-Ribulose 5-phosphate <=> D-Arabinose 5-phosphate. D-Arabinose 5-phosphate <=> D-Ribulose 5-phosphate (R01530, EC 5.3.1.13). Catalysed by arabinose-5-phosphate isomerase: CEW91_10665.
2. D-Arabinose 5-phosphate => 3-Deoxy-D-manno-octulosonate 8-phosphate. 3-Deoxy-D-manno-octulosonate 8-phosphate + Orthophosphate <=> Phosphoenolpyruvate + D-Arabinose 5-phosphate + H2O (R03254, EC 2.5.1.55). Catalysed by 2-dehydro-3-deoxyphosphooctonate aldolase (KDO 8-P synthase): CEW91_07940.
3. 3-Deoxy-D-manno-octulosonate 8-phosphate => 3-Deoxy-D-manno-octulosonate. 3-Deoxy-D-manno-octulosonate 8-phosphate + H2O <=> 3-Deoxy-D-manno-octulosonate + Orthophosphate (R03350, EC 3.1.3.45). Catalysed by 3-deoxy-D-manno-octulosonate 8-phosphate phosphatase (KDO 8-P phosphatase): CEW91_10670.
4. 3-Deoxy-D-manno-octulosonate => CMP-3-deoxy-D-manno-octulosonate. CTP + 3-Deoxy-D-manno-octulosonate <=> Diphosphate + CMP-3-deoxy-D-manno-octulosonate (R03351, EC 2.7.7.38). Catalysed by 3-deoxy-manno-octulosonate cytidylyltransferase (CMP-KDO synthetase): CEW91_05170.

CMP-8eLeg5Ac7Ac biosynthesis, UDP-GlcNAc => CMP-8eLeg5Ac7Ac (module M01008, partly present):
1. UDP-N-acetyl-alpha-D-glucosamine => UDP-2-acetamido-2,6-dideoxy-beta-L-arabino-hexos-4-ulose. Reaction R09697. No gene is listed for this step.
2. UDP-2-acetamido-2,6-dideoxy-beta-L-arabino-hexos-4-ulose => UDP-4-amino-4,6-dideoxy-N-acetyl-beta-L-idosamine. UDP-2-acetamido-2,6-dideoxy-beta-L-arabino-hexos-4-ulose + L-Glutamate <=> UDP-4-amino-4,6-dideoxy-N-acetyl-beta-L-idosamine + 2-Oxoglutarate (R12606, EC 2.6.1.-). Catalysed by UDP-4-amino-4,6-dideoxy-N-acetyl-beta-L-idosamine transaminase / UDP-N-acetylbacillosamine transaminase: CEW91_09070.
3. UDP-4-amino-4,6-dideoxy-N-acetyl-beta-L-idosamine => UDP-2,4-diacetamido-2,4,6-trideoxy-beta-L-idose. Reaction R12561. No gene is listed for this step.
4. UDP-2,4-diacetamido-2,4,6-trideoxy-beta-L-idose <=> UDP-2,4-diacetamido-2,4,6-trideoxy-beta-L-gulose (R12563, EC 5.1.3.-). Catalysed by UDP-2,4-diacetamido-2,4,6-trideoxy-beta-L-idose 2-epimerase: neuC (CEW91_09075).
5. UDP-2,4-diacetamido-2,4,6-trideoxy-beta-L-gulose => 2,4-Diacetamido-2,4,6-trideoxy-beta-L-gulose. UDP-2,4-diacetamido-2,4,6-trideoxy-beta-L-gulose + H2O <=> 2,4-Diacetamido-2,4,6-trideoxy-beta-L-gulose + UDP (R12564, EC 3.6.1.-). Catalysed by UDP-2,4-diacetamido-2,4,6-trideoxy-beta-L-gulopyranose hydrolase / UDP-2-acetamido-4-(D-alanylamino)-2,4,6-trideoxy-alpha-D-mannopyranose hydrolase: CEW91_09090.
6. 2,4-Diacetamido-2,4,6-trideoxy-beta-L-gulose => 5,7-Diacetamido-3,5,7,9-tetradeoxy-L-glycero-D-galacto-non-2-ulosonic acid. 2,4-Diacetamido-2,4,6-trideoxy-beta-L-gulose + Phosphoenolpyruvate + H2O <=> 5,7-Diacetamido-3,5,7,9-tetradeoxy-L-glycero-D-galacto-non-2-ulosonic acid + Orthophosphate (R12565, EC 2.5.1.-). Catalysed by 2,4-diacetamido-2,4,6-trideoxy-beta-L-gulose transferase: neuB (CEW91_09080).
7. 5,7-Diacetamido-3,5,7,9-tetradeoxy-L-glycero-D-galacto-non-2-ulosonic acid => CMP-5,7-diacetamido-3,5,7,9-tetradeoxy-L-glycero-D-galacto-non-2-ulosonic acid. CTP + 5,7-Diacetamido-3,5,7,9-tetradeoxy-L-glycero-D-galacto-non-2-ulosonic acid <=> CMP-5,7-diacetamido-3,5,7,9-tetradeoxy-L-glycero-D-galacto-non-2-ulosonic acid + Diphosphate (R12568, EC 2.7.7.-). Catalysed by N,N'-diacetyl-8-epilegionaminate cytidylyltransferase: CEW91_09100.

UDP-ManNAc3NAcA biosynthesis, UDP-GlcNAc => UDP-ManNAc3NAcA (module M01035, partly present):
1. UDP-N-acetyl-alpha-D-glucosamine => UDP-N-acetyl-2-amino-2-deoxy-D-glucuronate. UDP-N-acetyl-alpha-D-glucosamine + 2 NAD+ + H2O <=> UDP-N-acetyl-2-amino-2-deoxy-D-glucuronate + 2 NADH + 2 H+ (R00421, EC 1.1.1.136). Catalysed by UDP-N-acetyl-D-glucosamine dehydrogenase: CEW91_09920.
2. UDP-N-acetyl-2-amino-2-deoxy-D-glucuronate => UDP-2-acetamido-2-deoxy-alpha-D-ribo-hex-3-uluronate. UDP-N-acetyl-2-amino-2-deoxy-D-glucuronate + NAD+ <=> UDP-2-acetamido-2-deoxy-alpha-D-ribo-hex-3-uluronate + NADH + H+ (R10140, EC 1.1.1.335). Catalysed by UDP-N-acetyl-2-amino-2-deoxyglucuronate dehydrogenase: CEW91_09915.
3. UDP-2-acetamido-2-deoxy-alpha-D-ribo-hex-3-uluronate => UDP-2-acetamido-3-amino-2,3-dideoxy-alpha-D-glucuronate. UDP-2-acetamido-2-deoxy-alpha-D-ribo-hex-3-uluronate + L-Glutamate <=> UDP-2-acetamido-3-amino-2,3-dideoxy-alpha-D-glucuronate + 2-Oxoglutarate (R10141, EC 2.6.1.98). Catalysed by UDP-2-acetamido-2-deoxy-ribo-hexuluronate aminotransferase: CEW91_09905.
4. UDP-2-acetamido-3-amino-2,3-dideoxy-alpha-D-glucuronate => UDP-2,3-diacetamido-2,3-dideoxy-alpha-D-glucuronate. Acetyl-CoA + UDP-2-acetamido-3-amino-2,3-dideoxy-alpha-D-glucuronate <=> CoA + UDP-2,3-diacetamido-2,3-dideoxy-alpha-D-glucuronate (R10100, EC 2.3.1.201). Catalysed by UDP-2-acetamido-3-amino-2,3-dideoxy-glucuronate N-acetyltransferase: CEW91_09910.
5. UDP-2,3-diacetamido-2,3-dideoxy-alpha-D-glucuronate => UDP-2,3-diacetamido-2,3-dideoxy-alpha-D-mannuronate. Reaction R09600. No gene is listed for this step.

Further reactions:
* UDP-N-acetyl-alpha-D-glucosamine => UDP-2-acetamido-4-dehydro-2,6-dideoxyglucose. UDP-N-acetyl-alpha-D-glucosamine <=> UDP-2-acetamido-4-dehydro-2,6-dideoxyglucose + H2O (R10266, EC 4.2.1.135). Catalysed by UDP-N-acetylglucosamine 4,6-dehydratase: CEW91_09815.
* UDP-2-acetamido-4-dehydro-2,6-dideoxyglucose => UDP-2-acetamido-4-amino-2,4,6-trideoxy-alpha-D-glucose. UDP-2-acetamido-4-amino-2,4,6-trideoxy-alpha-D-glucose + 2-Oxoglutarate <=> UDP-2-acetamido-4-dehydro-2,6-dideoxyglucose + L-Glutamate (R04529, EC 2.6.1.34). Catalysed by UDP-4-amino-4,6-dideoxy-N-acetyl-beta-L-idosamine transaminase / UDP-N-acetylbacillosamine transaminase: CEW91_09070.
* UDP-2-acetamido-4-(D-alanylamino)-2,4,6-trideoxy-alpha-D-mannopyranose => 2-Acetamido-4-(D-alanylamino)-2,4,6-trideoxy-D-mannopyranose. UDP-2-acetamido-4-(D-alanylamino)-2,4,6-trideoxy-alpha-D-mannopyranose + H2O <=> 2-Acetamido-4-(D-alanylamino)-2,4,6-trideoxy-D-mannopyranose + UDP (R12559, EC 3.6.1.-). Catalysed by UDP-2,4-diacetamido-2,4,6-trideoxy-beta-L-gulopyranose hydrolase / UDP-2-acetamido-4-(D-alanylamino)-2,4,6-trideoxy-alpha-D-mannopyranose hydrolase: CEW91_09090.
* UDP-glucose => UDP-glucuronate. UDP-glucose + H2O + 2 NAD+ <=> UDP-glucuronate + 2 NADH + 2 H+ (R00286, EC 1.1.1.22). Catalysed by UDPglucose 6-dehydrogenase: CEW91_09840.
* Sedoheptulose 7-phosphate <=> D-glycero-beta-D-manno-Heptose 7-phosphate (R05645, EC 5.3.1.28). Catalysed by D-sedoheptulose 7-phosphate isomerase: CEW91_10560.
* Sedoheptulose 7-phosphate <=> D-glycero-alpha-D-manno-Heptose 7-phosphate (R09769, EC 5.3.1.28). Catalysed by D-sedoheptulose 7-phosphate isomerase: CEW91_10560.
* D-Glucose 1-phosphate <=> UDP-glucose. UTP + D-Glucose 1-phosphate <=> Diphosphate + UDP-glucose (R00289, EC 2.7.7.9). Catalysed by UTP--glucose-1-phosphate uridylyltransferase: galU (CEW91_08875).
* N-Acetyl-alpha-D-glucosamine 1-phosphate => UDP-N-acetyl-alpha-D-glucosamine. UTP + N-Acetyl-alpha-D-glucosamine 1-phosphate <=> Diphosphate + UDP-N-acetyl-alpha-D-glucosamine (R00416, EC 2.7.7.23). Catalysed by bifunctional UDP-N-acetylglucosamine pyrophosphorylase / glucosamine-1-phosphate N-acetyltransferase: glmU (CEW91_00125).

Modules complete in this genome:
* CMP-KDO biosynthesis, ribulose-5P => CMP-KDO (M00063)
